Organism: Vanessa tameamea. Proteins placed by automatic annotation (unreviewed entries).

Sub-pathway: NAD(+) from deamido-NAD(+) (L-Gln route)
Step 1 of 1: NAD(+) synthase (glutamine-hydrolyzing) (EC 6.3.5.1). Genes: LOC113397471 (A0A8B8I3S2)
  deamido-NAD(+) + L-glutamine + ATP + H2O = L-glutamate + AMP + diphosphate + NAD(+) + H(+) [RHEA:24384]

Sub-pathway: nicotinate D-ribonucleotide from nicotinate
Step 1 of 1: nicotinate phosphoribosyltransferase (EC 6.3.4.21). Genes: LOC113394701 (A0A8B8HU25)
  5-phospho-alpha-D-ribose 1-diphosphate + nicotinate + ATP + H2O = nicotinate beta-D-ribonucleotide + ADP + phosphate + diphosphate [RHEA:36163]

Sub-pathway: quinolinate from L-kynurenine
Step 1 of 3: kynurenine 3-monooxygenase (EC 1.14.13.9). Genes: LOC113399917 (A0A8B8ID24)
  L-kynurenine + NADPH + O2 + H(+) = 3-hydroxy-L-kynurenine + NADP(+) + H2O [RHEA:20545]
Step 2 of 3: kynureninase (EC 3.7.1.3). Genes: LOC113395986 (A0A8B8HXF9)
  L-kynurenine + H2O = anthranilate + L-alanine + H(+) [RHEA:16813]
  3-hydroxy-L-kynurenine + H2O = 3-hydroxyanthranilate + L-alanine + H(+) [RHEA:25143]

Pathway: NAD(+) biosynthesis (cofactor biosynthesis) in Vanessa tameamea.
